Ras signaling pathway - Trachypithecus francoisi (Francois's langur)
KEGG pathway tfn04014
Organism: Trachypithecus francoisi (Francois's langur) (Eukaryotes > Animals > Mammals > Primates)
Derived from the reference map by orthology, which does not show that the pathway is active here.
Class: Environmental Information Processing > Signal transduction

Interactions and regulation (reference wiring, genes placed by orthology)
  Key: -> activation, -| inhibition, => induced expression, =| repressed expression, --- binding, -+- dissociation, ..> indirect effect, -/- lost interaction, ... state change.
  GDP --- HRAS group (HRAS, NRAS, MRAS, RRAS, RRAS2)
  NF1 -> HRAS group
  HRAS group -> RASSF1; RASSF5; TIAM1; PIK3CA group (PIK3CA, PIK3CB, PIK3CD, PIK3R1, PIK3R2, PIK3R3); AFDN; RAF1/117084479 [RAF1]; RALGDS/117087293 [RALGDS]; RGL1; RGL2; 117091955 [PLCE]; RIN1; RALBP1/117089561 [RALBP1]
  HRAS group -| BRAP; RAPGEF5
  RASSF5 -> STK4
  RASSF1 -> STK4; TIAM1
  RASSF1 --- RASSF5
  STK4 --- STK4
  TIAM1 -> RAC1 group (RAC1, RAC2, RAC3, 117085754 [RAC1])
  RAC1 group -> PAK1 group (PAK1, PAK2, PAK3, PAK4, PAK5, PAK6); RHOA
  PIK3CA group -> RAC1 group
  PIK3CA group -> Phosphatidylinositol-3,4,5-trisphosphate
  Phosphatidylinositol-3,4,5-trisphosphate -> TIAM1; AKT1/AKT3/AKT2
  AKT1/AKT3/AKT2 -> IKBKG/CHUK/IKBKB
  AKT1/AKT3/AKT2 -| BAD; RALGAPA2/RALGAPA1/RALGAPB (phosphorylation)
  AKT1/AKT3/AKT2 -| FOXO4
  BAD -| BCL2L1
  IKBKG/CHUK/IKBKB -> NFKB1/RELA
  RALGAPA2/RALGAPA1/RALGAPB -| RALA/RALB
  RALA/RALB -> MAPK9/MAPK8/MAPK10; EXOC2; PLD2/PLD1; RALBP1/117089561 [RALBP1]
  EXOC2 -> TBK1
  TBK1 -> REL
  RALBP1/117089561 [RALBP1] -> CDC42/117063724 [CDC42]; RAC1 group
  CDC42/117063724 [CDC42] -> MAPK9/MAPK8/MAPK10
  FOXO4 -> FASLG
  RGL2 -> RALA/RALB
  RGL1 -> RALA/RALB
  RALGDS/117087293 [RALGDS] -> RALA/RALB
  RAF1/117084479 [RAF1] -> MAP2K1/MAP2K2 (phosphorylation)
  MAP2K1/MAP2K2 -> MAPK3/MAPK1 (phosphorylation)
  MAPK3/MAPK1 -> PLA1A group (PLA1A, PLA2G12B, PLA2G12A, PLA2G1B, PLA2G2C, PLA2G2F, PLA2G2D, PLA2G5, PLA2G2A, PLA2G2E, PLA2G3, PLA2G4F, PLA2G4B, PLA2G4E, PLA2G4D, PLA2G4A, PLA2G4C, PLA2G6, 117097625 [PLA2G], 117071115 [PLA2G4], 117080651 [PLA2G16], 117081122 [PLA2G16]); ELK1/117080423 [ELK1]; ETS1/ETS2
  RAPGEF5 -> RAP1A/RAP1B/117098609 [RAP1B]
  BRAP -| KSR1/KSR2
  117091955 [PLCE] -> Diacylglycerol; D-myo-Inositol 1,4,5-trisphosphate
  Diacylglycerol -> PRKCA/PRKCB/PRKCG
  RALBP1/117089561 [RALBP1] -> ARF6
  ARF6 -> RAC1/117085754 [RAC1]
  RIN1 -> ABL1/ABL2; RAB5A group (RAB5A, RAB5B, RAB5C, 117077586 [RAB5A], 117066038 [RAB5C])
  RASA1 group (RASA1, RASA2, RASA3, RASA4B, SYNGAP1, RASAL1, RASAL2, RASAL3) -> HRAS group
  EGF group (EGF, TGFA, FGF1, FGF2, FGF10, FGF18, FGF8, FGF7, FGF22, FGF9, FGF16, FGF3, FGF4, FGF5, FGF6, FGF20, FGF17, FGF19, FGF21, FGF23, NGF, BDNF, NTF3, NTF4, INS, IGF1, IGF2, PDGFA, PDGFB, PDGFD, CSF1, KITLG, FLT3LG, VEGFA, PGF, VEGFD, VEGFC, HGF, ANGPT1, ANGPT2, ANGPT4, EFNA5, EFNA3, EFNA4, EFNA1, EFNA2) -> EGFR group (EGFR, FGFR1, FGFR2, FGFR3, FGFR4, NGFR, NTRK1, NTRK2, INSR, IGF1R, PDGFRA, PDGFRB, CSF1R, KIT, FLT3, FLT1, FLT4, KDR, MET, TEK, EPHA2)
  EGFR group -> SHC1 group (SHC1, SHC2, SHC3, SHC4)
  SHC1 group --- GRB2
  GRB2 --- GAB1/GAB2; PTPN11
  GRB2 -> SOS1/SOS2
  SOS1/SOS2 -> HRAS group
  117072419 [TRBV]/117072420 [TRBV] -> 117099612 [ZAP70]
  117099612 [ZAP70] -> LAT
  LAT -> PLCG1/PLCG2
  PLCG1/PLCG2 -> Diacylglycerol
  Diacylglycerol -> RASGRP1 group (RASGRP1, RASGRP2, RASGRP3, RASGRP4) (indirect effect)
  RASGRP1 group -> HRAS group
  HTR7 -> GNB1 group (GNB1, GNB2, GNB3, GNB4, GNB5, GNG2, GNG3, GNG4, GNG5, GNG7, GNG8, GNG10, GNG11, GNG12, GNG13, GNGT1, GNGT2, 117062877 [GNG5], 117079628 [GNG5], 117085990 [GNG5], 117098113 [GNG5], 117070184 [GNG10], 117098624 [GNG10])
  HTR7 -> 3',5'-Cyclic AMP; Calcium cation (indirect effect)
  3',5'-Cyclic AMP -> PRKACA/PRKACB/PRKACG
  PRKACA/PRKACB/PRKACG -> RASGRF1/RASGRF2 (phosphorylation)
  RASGRF1/RASGRF2 -> HRAS group
  GNB1 group -> RASGRF1/RASGRF2
  Calcium cation -> CALM2 group (CALM2, CALML4, CALM1, CALML3, CALML5, CALM3, CALML6, 117069878 [CALM], 117070827 [CALM], 117079553 [CALM], 117095064 [CALM])
  CALM2 group -> RASGRF1/RASGRF2
  GTP --- HRAS group
  SHOC2 --- HRAS group; RAF1/117084479 [RAF1]
  SOS1/SOS2 -> HRAS/NRAS; MRAS
  MRAS -> RASSF5; PIK3CA group; AFDN; RAPGEF5
  HRAS/NRAS -> RASSF5; TIAM1; PIK3CA group; AFDN; RAF1/117084479 [RAF1]; BRAP; RALGDS/117087293 [RALGDS]; 117091955 [PLCE]; RIN1
  RASGRP1 group -> HRAS/NRAS
  RASGRF1 -> HRAS/NRAS; MRAS; RRAS
  RRAS -> RASSF5; PIK3CA group; RAF1/117084479 [RAF1]; RALGDS/117087293 [RALGDS]; 117091955 [PLCE]; RALBP1/117089561 [RALBP1]

Genes
  PIK3CA (117083761): phosphatidylinositol 4,5-bisphosphate 3-kinase catalytic subunit alpha isoform isoform X1 [K00922; EC 2.7.1.153]
  PIK3CB (117084122): phosphatidylinositol 4,5-bisphosphate 3-kinase catalytic subunit beta isoform [K00922; EC 2.7.1.153]
  PIK3CD (117093348): phosphatidylinositol 4,5-bisphosphate 3-kinase catalytic subunit delta isoform isoform X1 [K00922; EC 2.7.1.153]
  PLA2G12B (117082524): group XIIB secretory phospholipase A2-like protein isoform X1 [K01047; EC 3.1.1.4]
  PLA2G12A (117085779): group XIIA secretory phospholipase A2 [K01047; EC 3.1.1.4]
  PLA2G1B (117089303): phospholipase A2 [K01047; EC 3.1.1.4]
  PLA2G2C (117093194): putative inactive group IIC secretory phospholipase A2 isoform X1 [K01047; EC 3.1.1.4]
  PLA2G2F (117093195): group IIF secretory phospholipase A2 isoform X1 [K01047; EC 3.1.1.4]
  PLA2G2D (117093196): group IID secretory phospholipase A2 [K01047; EC 3.1.1.4]
  PLA2G5 (117093197): calcium-dependent phospholipase A2 isoform X1 [K01047; EC 3.1.1.4]
  PLA2G2A (117093198): phospholipase A2, membrane associated [K01047; EC 3.1.1.4]
  PLA2G2E (117093199): group IIE secretory phospholipase A2 isoform X1 [K01047; EC 3.1.1.4]
  PLA2G3 (117096712): group 3 secretory phospholipase A2 [K01047; EC 3.1.1.4]
  117097625: group 10 secretory phospholipase A2 isoform X1 [K01047; EC 3.1.1.4]
  PLD2 (117067870): phospholipase D2 [K01115; EC 3.1.4.4]
  PLD1 (117083734): phospholipase D1 isoform X1 [K01115; EC 3.1.4.4]
  PLCG1 (117068778): 1-phosphatidylinositol 4,5-bisphosphate phosphodiesterase gamma-1 isoform X1 [K01116; EC 3.1.4.11]
  BAD (117080612): bcl2-associated agonist of cell death [K02158]
  CALM2 (117062348): calmodulin-2 [K02183]
  117069878: calmodulin-1-like [K02183]
  CALML4 (117070455): LOW QUALITY PROTEIN: calmodulin-like protein 4 [K02183]
  117070827: calmodulin-1 [K02183]
  CALM1 (117071553): calmodulin-1 [K02183]
  117079553: calmodulin-1-like [K02183]
  CALML3 (117082197): calmodulin-like protein 3 [K02183]
  CALML5 (117082198): calmodulin-like protein 5 [K02183]
  CALM3 (117091446): calmodulin-3 [K02183]
  CALML6 (117093967): calmodulin-like protein 6 isoform X1 [K02183]
  117095064: calmodulin-1-like [K02183]
  NFKB1 (117085710): nuclear factor NF-kappa-B p105 subunit isoform X1 [K02580]
  NGF (117075427): beta-nerve growth factor [K02582]
  NGFR (117067192): tumor necrosis factor receptor superfamily member 16 [K02583]
  PIK3R1 (117065206): phosphatidylinositol 3-kinase regulatory subunit alpha isoform X1 [K02649]
  PIK3R2 (117075022): phosphatidylinositol 3-kinase regulatory subunit beta [K02649]
  PIK3R3 (117092662): phosphatidylinositol 3-kinase regulatory subunit gamma isoform X1 [K02649]
  PRKCA (117067396): protein kinase C alpha type isoform X1 [K02677; EC 2.7.11.13]
  ETS1 (117080501): protein C-ets-1 isoform X1 [K02678]
  HRAS (117081688): GTPase HRas isoform X1 [K02833]
  SOS1 (117062427): son of sevenless homolog 1 isoform X1 [K03099]
  SOS2 (117069667): LOW QUALITY PROTEIN: son of sevenless homolog 2 [K03099]
  NTRK1 (117076785): high affinity nerve growth factor receptor [K03176; EC 2.7.10.1]
  HTR7 (117086505): 5-hydroxytryptamine receptor 7 isoform X1 [K04163]
  PRKACA (117074523): cAMP-dependent protein kinase catalytic subunit alpha isoform X1 [K04345; EC 2.7.11.11]
  PRKACB (117092158): cAMP-dependent protein kinase catalytic subunit beta isoform X1 [K04345; EC 2.7.11.11]
  PRKACG (117098498): cAMP-dependent protein kinase catalytic subunit gamma [K04345; EC 2.7.11.11]
  GNG12 (117092073): guanine nucleotide-binding protein G(I)/G(S)/G(O) subunit gamma-12 [K04347]
  RASGRF1 (117070310): ras-specific guanine nucleotide-releasing factor 1 isoform X1 [K04349]
  RASGRP1 (117070893): RAS guanyl-releasing protein 1 isoform X1 [K04350]
  RASA1 (117064940): ras GTPase-activating protein 1 isoform X1 [K04352]
  RAP1A (117076028): ras-related protein Rap-1A isoform X1 [K04353]
  BDNF (117080419): brain-derived neurotrophic factor isoform X1 [K04355]
  NTF3 (117090658): neurotrophin-3 isoform X1 [K04356]
  EGF (117085785): pro-epidermal growth factor isoform X1 [K04357]
  FGF10 (117065085): fibroblast growth factor 10 [K04358]
  FGF18 (117065449): fibroblast growth factor 18 [K04358]
  FGF8 (117067885): fibroblast growth factor 8 isoform X1 [K04358]
  FGF7 (117070685): fibroblast growth factor 7 [K04358]
  FGF22 (117074128): fibroblast growth factor 22 isoform X1 [K04358]
  FGF9 (117074964): fibroblast growth factor 9 [K04358]
  FGF16 (117077528): fibroblast growth factor 16 [K04358]
  FGF3 (117079898): fibroblast growth factor 3 [K04358]
  FGF4 (117080722): fibroblast growth factor 4 [K04358]
  FGF5 (117085405): fibroblast growth factor 5 isoform X1 [K04358]
  FGF6 (117090673): fibroblast growth factor 6 [K04358]
  FGF20 (117092120): fibroblast growth factor 20 [K04358]
  FGF17 (117092974): fibroblast growth factor 17 isoform X1 [K04358]
  PDGFA (117072614): platelet-derived growth factor subunit A isoform X1 [K04359]
  NTRK2 (117098409): BDNF/NT-3 growth factors receptor isoform X1 [K04360; EC 2.7.10.1]
  EGFR (117073506): epidermal growth factor receptor isoform X1 [K04361; EC 2.7.10.1]
  FGFR1 (117094867): fibroblast growth factor receptor 1 isoform X1 [K04362; EC 2.7.10.1]
  PDGFRA (117085606): platelet-derived growth factor receptor alpha [K04363; EC 2.7.10.1]
  GRB2 (117066678): growth factor receptor-bound protein 2 [K04364]
  RAF1 (117083269): RAF proto-oncogene serine/threonine-protein kinase isoform X1 [K04366; EC 2.7.11.1]
  117084479: LOW QUALITY PROTEIN: RAF proto-oncogene serine/threonine-protein kinase-like [K04366; EC 2.7.11.1]
  MAP2K1 (117070473): dual specificity mitogen-activated protein kinase kinase 1 [K04368; EC 2.7.12.2]
  MAP2K2 (117076490): dual specificity mitogen-activated protein kinase kinase 2 [K04369; EC 2.7.12.2]
  MAPK3 (117087606): mitogen-activated protein kinase 3 isoform X1 [K04371; EC 2.7.11.24]
  MAPK1 (117096627): mitogen-activated protein kinase 1 [K04371; EC 2.7.11.24]
  ELK1 (117078321): ETS domain-containing protein Elk-1 isoform X1 [K04375]
  117080423: ETS domain-containing protein Elk-1 [K04375]
  FASLG (117074605): tumor necrosis factor ligand superfamily member 6 [K04389]
  RAC1 (117073672): ras-related C3 botulinum toxin substrate 1 isoform X1 [K04392]
  117085754: ras-related C3 botulinum toxin substrate 1-like [K04392]
  117063724: cell division control protein 42 homolog [K04393]
  CDC42 (117093160): cell division control protein 42 homolog isoform X1 [K04393]
  PAK1 (117081589): serine/threonine-protein kinase PAK 1 isoform X1 [K04409; EC 2.7.11.1]
  PAK2 (117084453): serine/threonine-protein kinase PAK 2 [K04410; EC 2.7.11.1]
  STK4 (117068819): serine/threonine-protein kinase 4 [K04411]
  MAPK9 (117065429): mitogen-activated protein kinase 9 isoform X1 [K04440; EC 2.7.11.24]
  MAPK8 (117082864): mitogen-activated protein kinase 8 isoform X1 [K04440; EC 2.7.11.24]
  MAPK10 (117085362): mitogen-activated protein kinase 10 isoform X1 [K04440; EC 2.7.11.24]
  AKT1 (117071286): RAC-alpha serine/threonine-protein kinase [K04456; EC 2.7.11.1]
  AKT3 (117076331): RAC-gamma serine/threonine-protein kinase isoform X1 [K04456; EC 2.7.11.1]
  AKT2 (117091956): RAC-beta serine/threonine-protein kinase isoform X1 [K04456; EC 2.7.11.1]
  CHUK (117068535): inhibitor of nuclear factor kappa-B kinase subunit alpha isoform X1 [K04467; EC 2.7.11.10]
  RHOA (117081433): transforming protein RhoA [K04513]
  INS (117081143): insulin [K04526]
  INSR (117076717): insulin receptor isoform X1 [K04527; EC 2.7.10.1]
  GNB1 (117093437): guanine nucleotide-binding protein G(I)/G(S)/G(T) subunit beta-1 [K04536]
  GNB2 (117072288): guanine nucleotide-binding protein G(I)/G(S)/G(T) subunit beta-2 [K04537]
  GNB4 (117083766): guanine nucleotide-binding protein subunit beta-4 [K04538]
  GNB5 (117070643): guanine nucleotide-binding protein subunit beta-5 [K04539]
  GNG3 (117081093): guanine nucleotide-binding protein G(I)/G(S)/G(O) subunit gamma-3 [K04540]
  GNG4 (117075268): guanine nucleotide-binding protein G(I)/G(S)/G(O) subunit gamma-4 isoform X1 [K04541]
  117062877: guanine nucleotide-binding protein G(I)/G(S)/G(O) subunit gamma-5-like [K04542]
  117079628: guanine nucleotide-binding protein G(I)/G(S)/G(O) subunit gamma-5-like [K04542]
  117085990: guanine nucleotide-binding protein G(I)/G(S)/G(O) subunit gamma-5-like [K04542]
  GNG5 (117092172): guanine nucleotide-binding protein G(I)/G(S)/G(O) subunit gamma-5 [K04542]
  117098113: guanine nucleotide-binding protein G(I)/G(S)/G(O) subunit gamma-5-like [K04542]
  GNG7 (117075701): guanine nucleotide-binding protein G(I)/G(S)/G(O) subunit gamma-7 [K04543]
  GNG8 (117091448): guanine nucleotide-binding protein G(I)/G(S)/G(O) subunit gamma-8 [K04544]
  117070184: guanine nucleotide-binding protein G(I)/G(S)/G(O) subunit gamma-10-like [K04545]
  117098624: guanine nucleotide-binding protein G(I)/G(S)/G(O) subunit gamma-10-like [K04545]
  GNG10 (117098837): guanine nucleotide-binding protein G(I)/G(S)/G(O) subunit gamma-10 [K04545]
  GNG11 (117072627): guanine nucleotide-binding protein G(I)/G(S)/G(O) subunit gamma-11 [K04546]
  GNG13 (117097878): guanine nucleotide-binding protein G(I)/G(S)/G(O) subunit gamma-13 [K04547]
  GNGT1 (117072272): guanine nucleotide-binding protein G(T) subunit gamma-T1 [K04548]
  GNGT2 (117067187): guanine nucleotide-binding protein G(I)/G(S)/G(O) subunit gamma-T2 [K04549]
  BCL2L1 (117068616): bcl-2-like protein 1 isoform X1 [K04570]
  RELA (117081405): transcription factor p65 [K04735]
  IGF1R (117070145): insulin-like growth factor 1 receptor isoform X1 [K05087; EC 2.7.10.1]
  PDGFRB (117065596): platelet-derived growth factor receptor beta [K05089; EC 2.7.10.1]
  CSF1R (117065594): macrophage colony-stimulating factor 1 receptor [K05090; EC 2.7.10.1]
  KIT (117085603): mast/stem cell growth factor receptor Kit isoform X1 [K05091; EC 2.7.10.1]
  FLT3 (117097942): receptor-type tyrosine-protein kinase FLT3 [K05092; EC 2.7.10.1]
  FGFR2 (117065679): fibroblast growth factor receptor 2 isoform X1 [K05093; EC 2.7.10.1]
  FGFR3 (117085041): fibroblast growth factor receptor 3 isoform X1 [K05094; EC 2.7.10.1]
  FGFR4 (117065345): LOW QUALITY PROTEIN: fibroblast growth factor receptor 4 [K05095; EC 2.7.10.1]
  FLT1 (117097913): vascular endothelial growth factor receptor 1 isoform X1 [K05096; EC 2.7.10.1]
  FLT4 (117064804): vascular endothelial growth factor receptor 3 isoform X1 [K05097; EC 2.7.10.1]
  KDR (117085601): vascular endothelial growth factor receptor 2 [K05098; EC 2.7.10.1]
  MET (117073436): hepatocyte growth factor receptor [K05099; EC 2.7.10.1]
  EPHA2 (117093258): ephrin type-A receptor 2 [K05103; EC 2.7.10.1]
  TEK (117098682): angiopoietin-1 receptor isoform X1 [K05121; EC 2.7.10.1]
  GRIN1 (117099100): glutamate receptor ionotropic, NMDA 1 isoform X1 [K05208]
  117097668: glutamate receptor ionotropic, NMDA 2A [K05209]
  GRIN2B (117090480): glutamate receptor ionotropic, NMDA 2B [K05210]
  TBK1 (117089816): serine/threonine-protein kinase TBK1 isoform X1 [K05410; EC 2.7.11.10]
  VEGFA (117087278): vascular endothelial growth factor A isoform X1 [K05448]
  VEGFD (117077572): vascular endothelial growth factor D [K05449]
  VEGFC (117086157): vascular endothelial growth factor C [K05449]
  PDGFD (117080013): platelet-derived growth factor D isoform X1 [K05450]
  CSF1 (117074284): macrophage colony-stimulating factor 1 isoform X1 [K05453]
  FLT3LG (117091573): fms-related tyrosine kinase 3 ligand isoform X1 [K05454]
  IGF1 (117089531): insulin-like growth factor I isoform X1 [K05459]
  HGF (117072632): hepatocyte growth factor isoform X1 [K05460]
  KITLG (117089655): kit ligand isoform X1 [K05461]
  EFNA5 (117064847): ephrin-A5 isoform X1 [K05462]
  EFNA3 (117075154): ephrin-A3 isoform X1 [K05462]
  EFNA4 (117075155): ephrin-A4 [K05462]
  EFNA1 (117076182): ephrin-A1 [K05462]
  EFNA2 (117076300): ephrin-A2 [K05462]
  ANGPT1 (117079102): angiopoietin-1 isoform X1 [K05465]
  ANGPT2 (117063715): angiopoietin-2 isoform X1 [K05466]
  ANGPT4 (117068587): angiopoietin-4 [K05467]
  AFDN (117096874): afadin isoform X1 [K05702]
  TIAM1 (117095685): T-lymphoma invasion and metastasis-inducing protein 1 isoform X1 [K05731]
  PAK3 (117077479): serine/threonine-protein kinase PAK 3 isoform X1 [K05733; EC 2.7.11.1]
  PAK4 (117092503): serine/threonine-protein kinase PAK 4 [K05734; EC 2.7.11.1]
  PAK6 (117070877): serine/threonine-protein kinase PAK 6 [K05735; EC 2.7.11.1]
  PAK5 (117068468): LOW QUALITY PROTEIN: serine/threonine-protein kinase PAK 5 [K05736; EC 2.7.11.1]
  PLCG2 (117088112): 1-phosphatidylinositol 4,5-bisphosphate phosphodiesterase gamma-2 [K05859; EC 3.1.4.11]
  117091955: 1-phosphatidylinositol 4,5-bisphosphate phosphodiesterase epsilon-1 isoform X1 [K05860; EC 3.1.4.11]
  SHC1 (117075160): SHC-transforming protein 1 isoform X1 [K06279]
  ABL1 (117073329): tyrosine-protein kinase ABL1 isoform X1 [K06619; EC 2.7.10.2]
  IKBKB (117095630): inhibitor of nuclear factor kappa-B kinase subunit beta isoform X1 [K07209; EC 2.7.11.10]
  IKBKG (117078341): LOW QUALITY PROTEIN: NF-kappa-B essential modulator [K07210]
  PTPN11 (117089376): tyrosine-protein phosphatase non-receptor type 11 isoform X1 [K07293; EC 3.1.3.48]
  117099612: tyrosine-protein kinase ZAP-70 [K07360; EC 2.7.10.2]
  LAT (117087570): linker for activation of T-cells family member 1 isoform X1 [K07362]
  GNB3 (117090616): guanine nucleotide-binding protein G(I)/G(S)/G(T) subunit beta-3 [K07825]
  GNG2 (117069650): guanine nucleotide-binding protein G(I)/G(S)/G(O) subunit gamma-2 isoform X1 [K07826]
  NRAS (117074634): GTPase NRas [K07828]
  RRAS (117091587): ras-related protein R-Ras isoform X1 [K07829]
  RRAS2 (117081560): ras-related protein R-Ras2 isoform X1 [K07830]
  MRAS (117084132): ras-related protein M-Ras isoform X1 [K07831]
  RALA (117073171): ras-related protein Ral-A [K07834]
  RALB (117095133): ras-related protein Ral-B [K07835]
  RAP1B (117089777): ras-related protein Rap-1b [K07836]
  117098609: ras-related protein Rap-1b-like [K07836]
  RAC2 (117070036): ras-related C3 botulinum toxin substrate 2 [K07860]
  RAC3 (117066362): ras-related C3 botulinum toxin substrate 3 isoform X1 [K07861]
  117077586: ras-related protein Rab-5A [K07887]
  RAB5A (117084230): ras-related protein Rab-5A [K07887]
  RAB5B (117089963): ras-related protein Rab-5B [K07888]
  117066038: LOW QUALITY PROTEIN: uncharacterized protein LOC117066038 [K07889]
  RAB5C (117066969): ras-related protein Rab-5C [K07889]
  ARF6 (117069675): ADP-ribosylation factor 6 [K07941]
  RASSF5 (117075886): ras association domain-containing protein 5 isoform X1 [K08015]
  RAPGEF5 (117072401): Rap guanine nucleotide exchange factor 5 [K08019]
  NF1 (117067564): LOW QUALITY PROTEIN: neurofibromin [K08052]
  RASA2 (117084098): ras GTPase-activating protein 2 isoform X1 [K08053]
  GAB2 (117079949): GRB2-associated-binding protein 2 [K08091]
  RALGDS (117073836): LOW QUALITY PROTEIN: ral guanine nucleotide dissociation stimulator [K08732]
  117087293: ral-GDS-related protein-like isoform X1 [K08732]
  RALBP1 (117064147): ralA-binding protein 1 [K08773]
  117089561: ralA-binding protein 1-like [K08773]
  TGFA (117061979): protransforming growth factor alpha isoform X1 [K08774]
  ABL2 (117076751): tyrosine-protein kinase ABL2 isoform X1 [K08887; EC 2.7.10.2]
  REL (117099682): c-Rel proto-oncogene protein [K09254]
  GAB1 (117085965): GRB2-associated-binding protein 1 [K09593]
  RASSF1 (117082000): ras association domain-containing protein 1 isoform X1 [K09850]
  BRAP (117089392): BRCA1-associated protein isoform X1 [K10632; EC 2.3.2.27]
  117072419: T-cell receptor beta chain V region [K10785]
  117072420: T-cell receptor beta chain V region [K10785]
  RASGRF2 (117064967): ras-specific guanine nucleotide-releasing factor 2 isoform X1 [K12326]
  FOXO4 (117077623): forkhead box protein O4 [K12358]
  RASGRP2 (117081424): RAS guanyl-releasing protein 2 isoform X1 [K12361]
  RASGRP3 (117062489): ras guanyl-releasing protein 3 isoform X1 [K12362]
  RASGRP4 (117092476): RAS guanyl-releasing protein 4 isoform X1 [K12363]
  RASA3 (117063459): Ras GTPase-activating protein 3 [K12380]
  NTF4 (117091544): neurotrophin-4 [K12457]
  PLA1A (117083465): phospholipase A1 member A isoform X1 [K13618; EC 3.1.1.111]
  IGF2 (117081142): insulin-like growth factor II isoform X1 [K13769]
  KSR1 (117067601): kinase suppressor of Ras 1 [K14958]
  PLA2G4F (117070813): cytosolic phospholipase A2 zeta [K16342; EC 3.1.1.4]
  PLA2G4B (117070841): cytosolic phospholipase A2 beta isoform X1 [K16342; EC 3.1.1.4]
  PLA2G4E (117070845): cytosolic phospholipase A2 epsilon [K16342; EC 3.1.1.4]
  117071115: cytosolic phospholipase A2 zeta-like [K16342; EC 3.1.1.4]
  PLA2G4D (117071121): cytosolic phospholipase A2 delta [K16342; EC 3.1.1.4]
  PLA2G4A (117074917): cytosolic phospholipase A2 isoform X1 [K16342; EC 3.1.1.4]
  PLA2G4C (117091486): cytosolic phospholipase A2 gamma isoform X1 [K16342; EC 3.1.1.4]
  PLA2G6 (117070299): 85/88 kDa calcium-independent phospholipase A2 isoform X1 [K16343; EC 3.1.1.4]
  117080651: phospholipase A and acyltransferase 2 [K16817; EC 3.1.1.32, 3.1.1.4]
  117081122: phospholipase A and acyltransferase 3 [K16817; EC 3.1.1.32, 3.1.1.4]
  PGF (117069324): placenta growth factor isoform X1 [K16859]
  PDGFB (117096471): platelet-derived growth factor subunit B [K17386]
  SHC2 (117074894): SHC-transforming protein 2 isoform X1 [K17447]
  SHC3 (117098366): SHC-transforming protein 3 [K17448]
  SHC4 (117070688): SHC-transforming protein 4 [K17449]
  RASA4B (117072448): Ras GTPase-activating protein 4 [K17630]
  SYNGAP1 (117087053): Ras/Rap GTPase-activating protein SynGAP [K17631]
  RASAL1 (117089368): RAS protein activator-like 1 [K17632]
  RASAL2 (117076872): RAS protein activator-like 2 [K17633]
  RASAL3 (117076142): RAS protein activator-like 3 [K17634]
  RGL1 (117075970): ral guanine nucleotide dissociation stimulator-like 1 [K17635]
  RGL2 (117087036): ral guanine nucleotide dissociation stimulator-like 2 [K17636]
  EXOC2 (117086603): exocyst complex component 2 [K17637]
  RIN1 (117080476): Ras and Rab interactor 1 [K17638]
  FGF1 (117065686): fibroblast growth factor 1 isoform X1 [K18496]
  FGF2 (117085877): fibroblast growth factor 2 [K18497]
  KSR2 (117089331): kinase suppressor of Ras 2 isoform X1 [K18529; EC 2.7.11.1]
  SHOC2 (117066973): leucine-rich repeat protein SHOC2 [K19613]
  PRKCB (117087485): protein kinase C beta type isoform X1 [K19662; EC 2.7.11.13]
  PRKCG (117091710): protein kinase C gamma type isoform X1 [K19663; EC 2.7.11.13]
  ETS2 (117095782): C-ets-2 [K21932]
  FGF23 (117090674): fibroblast growth factor 23 [K22428]
  FGF21 (117093783): fibroblast growth factor 21 [K22429]
  FGF19 (117080426): fibroblast growth factor 19 [K22603]
  RALGAPA2 (117068385): Ral GTPase-activating protein subunit alpha [K25768]
  RALGAPA1 (117069808): Ral GTPase-activating protein subunit alpha [K25768]
  RALGAPB (117068764): Ral GTPase-activating protein subunit beta [K25769]
